A KEGG organism pathway
Organism: Klebsiella planticola (Prokaryotes > Bacteria > Enterobacteria > Klebsiella)
Projected from a reference pathway through KEGG orthologs, so not all of it need apply to this organism.

## Reactions
- Digalactosylceramide => Galactosylceramide. Digalactosylceramide + H2O <=> Galactosylceramide + D-Galactose (R04019, EC 3.2.1.22). Catalysed by alpha-galactosidase: B1209_25005; alpha-galactosidase: B1209_26535.
- Lactosylceramide => Glucosylceramide. Lactosylceramide + H2O <=> Glucosylceramide + D-Galactose (R03355, EC 3.2.1.23). Catalysed by beta-galactosidase: lacZ (B1209_12405).
- Gangliotriaosylceramide-II3 sulfate => Lactosylceramide sulfate. Gangliotriaosylceramide-II3 sulfate + H2O <=> Lactosylceramide sulfate + N-Acetyl-D-galactosamine (R12963, EC 3.2.1.52). Catalysed by hexosaminidase: B1209_08885, B1209_24280.
- Globoside => alpha-D-Galactosyl-(1->4)-beta-D-galactosyl-(1->4)-beta-D-glucosyl-(1<->1)-ceramide. alpha-D-Galactosyl-(1->4)-beta-D-galactosyl-(1->4)-beta-D-glucosyl-(1<->1)-ceramide + N-Acetyl-D-galactosamine <=> Globoside + H2O (R04184, EC 3.2.1.52). Catalysed by hexosaminidase: B1209_08885, B1209_24280.
- alpha-D-Galactosyl-(1->4)-beta-D-galactosyl-(1->4)-beta-D-glucosyl-(1<->1)-ceramide => Lactosylceramide. alpha-D-Galactosyl-(1->4)-beta-D-galactosyl-(1->4)-beta-D-glucosyl-(1<->1)-ceramide + H2O <=> D-Galactose + Lactosylceramide (R03618, EC 3.2.1.22). Catalysed by alpha-galactosidase: B1209_25005; alpha-galactosidase: B1209_26535.
- N-Acetyl-D-galactosaminyl-(N-acetylneuraminyl)-D-galactosyl-D-glucosylceramide => GM3. N-Acetyl-D-galactosaminyl-(N-acetylneuraminyl)-D-galactosyl-D-glucosylceramide + H2O <=> GM3 + N-Acetyl-D-galactosamine (R04586, EC 3.2.1.52). Catalysed by hexosaminidase: B1209_08885, B1209_24280.
- GA2 => Lactosylceramide. GA2 + H2O <=> Lactosylceramide + N-Acetyl-D-galactosamine (R03492, EC 3.2.1.52). Catalysed by hexosaminidase: B1209_08885, B1209_24280.

This pathway is Sphingolipid metabolism - Klebsiella planticola.
KEGG pathway rpln00600
Class: Metabolism > Lipid metabolism
